Organism: Streptomyces triticiradicis. Proteins placed by automatic annotation (unreviewed entries).

Sub-pathway: L-homoserine from L-aspartate
Step 1 of 3: aspartate kinase (EC 2.7.2.4). Genes: F8144_16805 (A0A7J5DG73)
  L-aspartate + ATP = 4-phospho-L-aspartate + ADP [RHEA:23776]
Step 2 of 3: aspartate-semialdehyde dehydrogenase (EC 1.2.1.11). Genes: asd (F8144_24020, A0A7J5DE83), asd (F8144_16810, A0A7J5DGB7)
  L-aspartate 4-semialdehyde + phosphate + NADP(+) = 4-phospho-L-aspartate + NADPH + H(+) [RHEA:24284]
Step 3 of 3: homoserine dehydrogenase (EC 1.1.1.3). Genes: F8144_28125 (A0A7J5D9N3)
  L-homoserine + NAD(+) = L-aspartate 4-semialdehyde + NADH + H(+) [RHEA:15757]
  L-homoserine + NADP(+) = L-aspartate 4-semialdehyde + NADPH + H(+) [RHEA:15761]

Sub-pathway: L-methionine from L-homocysteine (MetH route)
Step 1 of 1: methionine synthase (EC 2.1.1.13). Genes: metH (F8144_06735, A0A7J5DKV1)
  (6S)-5-methyl-5,6,7,8-tetrahydrofolate + L-homocysteine = (6S)-5,6,7,8-tetrahydrofolate + L-methionine [RHEA:11172]

Sub-pathway: O-acetyl-L-homoserine from L-homoserine
Step 1 of 1: homoserine O-acetyltransferase (EC 2.3.1.31). Genes: metXA (F8144_04315, A0A7J5DNL5)
  L-homoserine + acetyl-CoA = O-acetyl-L-homoserine + CoA [RHEA:13701]

Pathway: L-methionine biosynthesis via de novo pathway (amino-acid biosynthesis) in Streptomyces triticiradicis.
